Organism: Georhizobium profundi. Proteins placed by automatic annotation (unreviewed entries).

Sub-pathway: glutaryl-CoA from L-lysine
Step 6 of 6: dihydrolipoyllysine-residue succinyltransferase (EC 2.3.1.61). Genes: odhB (D5400_03295, A0A3Q8XNN6)
  N(6)-[(R)-dihydrolipoyl]-L-lysyl-[protein] + succinyl-CoA = N(6)-[(R)-S(8)-succinyldihydrolipoyl]-L-lysyl-[protein] + CoA [RHEA:15213]

Pathway: L-lysine degradation via saccharopine pathway (amino-acid degradation) in Georhizobium profundi.
